Organism: Spirodela polyrhiza
Source: MapMan bin assignment (PLAZA 5.0)

Genes assigned to this bin (2):
- Spipo21G0011600
- Spipo21G0011700

MapMan bin: Cell cycle organisation > mitosis and meiosis > chromosome segregation > kinetochore proteins > kinetochore assembly protein (CENP-C)
Identifier: 13.3.2.3.1
Parent bin: Cell cycle organisation > mitosis and meiosis > chromosome segregation > kinetochore proteins
